Phospholipid biosynthesis in Berryella intestinalis 68-1-3

Genome GCF_000814825.1 (Actinomycetota); 3 of 8 orthologous groups present.

- PlsC, 1-acyl-sn-glycerol-3-phosphate acyltransferase (COG0204; EC 2.3.1.51): JI75_RS03090 (WP_052241546.1, 297 aa)
- CdsA, CDP-diglyceride synthetase (COG0575; EC 2.7.7.41): JI75_RS02620 (WP_039688537.1, 302 aa)
- PgsA, Phosphatidylglycerophosphate synthase (COG0558; EC 2.7.8.5): JI75_RS03670 (WP_240993219.1, 230 aa), JI75_RS03970 (WP_052241571.1, 392 aa)
Not found in this genome: PlsB (COG2937), Cls (COG1502), Psd (COG0688), PgpA (COG1267), PgpB (COG0671)
